Organism: Setaria italica
Source: MapMan bin assignment (PLAZA 5.0)

Genes assigned to this bin (4):
Seita.2G297900, Seita.3G197600, Seita.5G339900, Seita.7G248400

MapMan bin: Chromatin organisation > nucleosome remodeling > other chromatin remodeling activities > Rad5/16-like group > chromatin remodeling factor (Ris1)
Identifier: 12.4.8.3.3
Parent bin: Chromatin organisation > nucleosome remodeling > other chromatin remodeling activities > Rad5/16-like group
